Pentose phosphate pathway in unclassified Clostridiales 5 (metagenomic species pangenome msp_1993)
Subsystem of Gut microbiome atlas model msp_1993, a genome-scale metabolic model of unclassified Clostridiales 5 (metagenomic species pangenome msp_1993). It holds 7 reactions.
The model file names no subsystems; reactions are grouped by the subsystem or pathway that their identifiers have in BiGG, VMH, KEGG or MetaCyc, so a group may be only a fragment of its pathway.

1. ATP:D-ribose 5-phosphotransferase, EC 2.7.1.15
   ATP + D-Ribose -> ADP + ribose-5-phosphate  (cytosol)

2. ATP:D-ribose-5-phosphate pyrophosphotransferase, EC 2.7.6.1
   ATP + ribose-5-phosphate -> AMP + PRPP  (cytosol)

3. D-Ribose-5-phosphate ketol-isomerase, EC 5.3.1.6
   ribose-5-phosphate <-> D-Ribulose5-phosphate  (cytosol)

4. D-Ribulose-5-phosphate 3-epimerase, EC 5.1.3.1
   D-Ribulose5-phosphate <-> D-Xylulose5-phosphate  (cytosol)

5. 2-Deoxy-D-ribose-5-phosphate acetaldehyde-lyase, EC 4.1.2.4
   deoxyribose-5-phosphate <-> Acetaldehyde + Glyceraldehyde3-phosphate  (cytosol)

6. Sedoheptulose-7-phosphate:D-glyceraldehyde-3-phosphate, EC 2.2.1.1
   Glyceraldehyde3-phosphate + Sedoheptulose7-phosphate -> ribose-5-phosphate + D-Xylulose5-phosphate  (cytosol)

7. ATP:D-Gluconate 6-phosphotransferase, EC 2.7.1.12
   ATP + GLCN -> ADP + 6-Phospho-D-gluconate  (cytosol)